Organism: Fusobacterium periodonticum 1_1_41FAA
Category: Metabolite Pathway / Metabolic
Propagated by homology from SMP0000967

Summary
The colonic acid building blocks biosynthesis starts with a Beta-D-Glucose undergoing a transport reaction mediated by a glucose PTS permease. The permease phosphorylates the Beta-D-Glucose, producing a Beta-D-Glucose 6-phosphate. This compound can either change to an Alpha-D-Glucose 6-phosphate spontaneously or into a fructose 6-phosphate through a glucose-6-phosphate isomerase. The latter compound can also be present in E.coli through the interaction of D-fructose and a mannose PTS permease which phosphorylate the D-fructose. Fructose 6-phosphate interacts in a reversible reaction with mannose-6-phosphate isomerase in order to produce a Alpha-D-mannose 6-phosphate. This compound can also be present in E.coli through the interaction of Alpha-D-mannose and a mannose PTS permease which phosphorylates the alpha-D-mannose. Alpha-D-mannose 6-phosphate interacts in a reversible reaction with a phosphomannomutase to produce a alpha-D-mannose 1-phosphate. This compound in turn with a hydrogen ion and gtp undergoes a reaction with a mannose-1-phosphate guanylyltransferase, releasing a pyrophosphate and producing a guanosine diphosphate mannose. Guanosine diphosphate mannose interacts with gdp-mannose 4,6-dehydratase releasing a water, and gdp-4-dehydro-6-deoxy-D-mannose. This compound in turn with hydrogen ion and NADPH interact with GDP-L-fucose synthase releasing NADP and producing a GDP-L-fucose. The Alpha-D-Glucose 6-phosphate interacts in a reversible reaction with phosphoglucomutase-1 to produce a alpha-D-glucose 1-phosphate. This in turn with UTP and hydrogen ion interact with UTP--glucose-1-phosphate uridyleltransferase releasing a pyrophosphate and UDP-glucose. UDP-glucose can either interact with galactose-1-phosphate uridylyltransferase to produce a UDP-galactose or in turn with NAD and water interact with UDP-glucose 6-dehydrogenase releasing a NADH and a hydrogen ion and producing a UDP-glucuronate. GDP-L-fucose, UDP-glucose, UDP-galactose and UDP-glucuronate are sugars that need to be activated in the form of nucleotide sugar prior to their assembly into colanic acid, also known as M antigen. Colanic acid is an extracellular polysaccharide which has been linked to a cluster of 19 genes(wca).

Proteins
Phosphoglucosamine mutase; Glucose-1-phosphate adenylyltransferase; UDP-glucose 4-epimerase; Phosphoglucomutase; UTP--glucose-1-phosphate uridylyltransferase; Glucose-6-phosphate isomerase; Phosphocarrier protein HPr; Cysteine--tRNA ligase; Phosphatidate cytidylyltransferase; Glucose-specific phosphotransferase enzyme IIA component

Genes in the diagram
glmM, glgC, HMPREF0400_02059, HMPREF0400_00594, HMPREF0400_00360, HMPREF0400_02129, HMPREF0400_01362, pgi, glmE, HMPREF0400_01560, HMPREF0400_02053, cysS, HMPREF0400_00660, HMPREF0400_01306, HMPREF0400_01749, HMPREF0400_01421

Compounds and other labels in the diagram
D-Fructose; Fructose 6-phosphate; GDP-4-Dehydro-6-deoxy-D-mannose; GDP-L-fucose; Glucose 6-phosphate; Guanosine diphosphate mannose; NAD; NADH; NADP; NADPH; Protein; Uridine diphosphategalactose; Uridine diphosphate glucose; Uridine diphosphate glucuronic acid; Uridine triphosphate; α-D-glucose-1-phosphate; α-D-mannose; α-D-mannose 1-phosphate; α-D-Mannose 6-phosphate; β-D-Glucose; β-D-Glucose 6-phosphate

Reactions among these elements
1. Uridine diphosphategalactose => Uridine diphosphate glucose; enzyme: UDP-glucose 4-epimerase
2. β-D-Glucose 6-phosphate <=> Glucose 6-phosphate; enzyme: Glucose-6-phosphate isomerase, glucose-6-phosphate isomerase
3. Glucose 6-phosphate <=> α-D-glucose-1-phosphate; enzyme: phosphoglucomutase
4. α-D-glucose-1-phosphate + Uridine triphosphate + Hydrogen Ion => Pyrophosphate + Uridine diphosphate glucose; enzyme: UTP--glucose-1-phosphate uridylyltransferase
5. β-D-Glucose 6-phosphate <=> Fructose 6-phosphate; enzyme: Glucose-6-phosphate isomerase
6. Fructose 6-phosphate <=> Glucose 6-phosphate; enzyme: Glucose-6-phosphate isomerase

Pathway: Colanic Acid Building Blocks Biosynthesis (SMP0447710, PW464545)